AGORA2 Herbaspirillum huttiense AU6965 10 3: Purine synthesis
Organism: Herbaspirillum huttiense AU6965 10 3
12 reactions and 12 genes.
Reactions are grouped by the subsystem they have in other AGORA2 strains.

- N6-(1,2-Dicarboxyethyl)-AMP <=> AMP + Fumarate in the cytoplasm. adenylsuccinate lyase (EC 4.3.2.2), encoded by Herbaspirillum_huttiense_AU6965_10_3__.RAST.CDS.4838 or Herbaspirillum_huttiense_AU6965_10_3__.RAST.CDS.2636.
- (S)-2-[5-Amino-1-(5-phospho-D-ribosyl)imidazole-4-carboxamido]succinate <=> 5-Amino-1-(5-Phospho-D-ribosyl)imidazole-4-carboxamide + Fumarate in the cytoplasm. adenylosuccinate lyase (EC 4.3.2.2), encoded by Herbaspirillum_huttiense_AU6965_10_3__.RAST.CDS.4838 or Herbaspirillum_huttiense_AU6965_10_3__.RAST.CDS.2636.
- 10-Formyltetrahydrofolate + 5-Amino-1-(5-Phospho-D-ribosyl)imidazole-4-carboxamide <=> 5-Formamido-1-(5-phospho-D-ribosyl)imidazole-4-carboxamide + 5,6,7,8-Tetrahydrofolate in the cytoplasm. Phosphoribosylaminoimidazolecarboxamide Formyltransferase (EC 2.1.2.3), encoded by Herbaspirillum_huttiense_AU6965_10_3__.RAST.CDS.2950 and Herbaspirillum_huttiense_AU6965_10_3__.RAST.CDS.2950.
- H2O + IMP <=> 5-Formamido-1-(5-phospho-D-ribosyl)imidazole-4-carboxamide in the cytoplasm. IMP Cyclohydrolase (EC 2.1.2.3, 3.5.4.10), encoded by Herbaspirillum_huttiense_AU6965_10_3__.RAST.CDS.2950 and Herbaspirillum_huttiense_AU6965_10_3__.RAST.CDS.2950.
- L-glutamine + H2O + 5-Phospho-alpha-D-ribose 1-diphosphate => L-glutamate + Diphosphate + 5-Phospho-beta-D-ribosylamine in the cytoplasm. Glutamine Phosphoribosyldiphosphate Amidotransferase (EC 2.4.2.14), encoded by Herbaspirillum_huttiense_AU6965_10_3__.RAST.CDS.4304.
- ATP + Glycine + 5-Phospho-beta-D-ribosylamine => ADP + N1-(5-Phospho-D-ribosyl)glycinamide + H+ + phosphate in the cytoplasm. phosphoribosylglycinamide synthetase (EC 6.3.4.13), encoded by Herbaspirillum_huttiense_AU6965_10_3__.RAST.CDS.3274.
- 10-Formyltetrahydrofolate + N1-(5-Phospho-D-ribosyl)glycinamide => N2-Formyl-N1-(5-phospho-D-ribosyl)glycinamide + H+ + 5,6,7,8-Tetrahydrofolate in the cytoplasm. phosphoribosylglycinamide formyltransferase, irreversible (EC 2.1.2.2), encoded by Herbaspirillum_huttiense_AU6965_10_3__.RAST.CDS.3676.
- ATP + N2-Formyl-N1-(5-phospho-D-ribosyl)glycinamide + L-glutamine + H2O => ADP + 2-(Formamido)-N1-(5-phospho-D-ribosyl)acetamidine + L-glutamate + H+ + phosphate in the cytoplasm. Phosphoribosylformylglycinamidine Synthase (EC 6.3.5.3), encoded by Herbaspirillum_huttiense_AU6965_10_3__.RAST.CDS.1178 and unknown gene and Herbaspirillum_huttiense_AU6965_10_3__.RAST.CDS.1178.
- ATP + 2-(Formamido)-N1-(5-phospho-D-ribosyl)acetamidine => ADP + 5-amino-1-(5-phospho-D-ribosyl)imidazole + 2 H+ + phosphate in the cytoplasm. phosphoribosylaminoimidazole synthase (EC 6.3.3.1), encoded by Herbaspirillum_huttiense_AU6965_10_3__.RAST.CDS.2691.
- 5-amino-1-(5-phospho-D-ribosyl)imidazole + ATP + Bicarbonate => 5-amino-1-(5-phospho-D-ribosyl)imidazole-4-carboxylate + ADP + H+ + phosphate in the cytoplasm. Phosphoribosylaminoimidazole carboxylase (EC 4.1.1.21), encoded by Herbaspirillum_huttiense_AU6965_10_3__.RAST.CDS.2648 and Herbaspirillum_huttiense_AU6965_10_3__.RAST.CDS.2647.
- 5-amino-1-(5-phospho-D-ribosyl)imidazole-4-carboxylate + L-aspartate + ATP => (S)-2-[5-Amino-1-(5-phospho-D-ribosyl)imidazole-4-carboxamido]succinate + ADP + H+ + phosphate in the cytoplasm. phosphoribosylaminoimidazolesuccinocarboxamide synthase (EC 6.3.2.6), encoded by Herbaspirillum_huttiense_AU6965_10_3__.RAST.CDS.2649.
- ATP + Formate + N1-(5-Phospho-D-ribosyl)glycinamide => ADP + N2-Formyl-N1-(5-phospho-D-ribosyl)glycinamide + H+ + phosphate in the cytoplasm. GAR transformylase-T (EC 2.1.2.-), encoded by Herbaspirillum_huttiense_AU6965_10_3__.RAST.CDS.1148.

Genes: Herbaspirillum_huttiense_AU6965_10_3__.RAST.CDS.4838, Herbaspirillum_huttiense_AU6965_10_3__.RAST.CDS.2636, Herbaspirillum_huttiense_AU6965_10_3__.RAST.CDS.2950, Herbaspirillum_huttiense_AU6965_10_3__.RAST.CDS.2648, Herbaspirillum_huttiense_AU6965_10_3__.RAST.CDS.2647, Herbaspirillum_huttiense_AU6965_10_3__.RAST.CDS.3676, Herbaspirillum_huttiense_AU6965_10_3__.RAST.CDS.1148, Herbaspirillum_huttiense_AU6965_10_3__.RAST.CDS.4304, Herbaspirillum_huttiense_AU6965_10_3__.RAST.CDS.3274, Herbaspirillum_huttiense_AU6965_10_3__.RAST.CDS.2691, Herbaspirillum_huttiense_AU6965_10_3__.RAST.CDS.2649, Herbaspirillum_huttiense_AU6965_10_3__.RAST.CDS.1178